Organism: Endocarpon pusillum Z07020. Proteins placed by automatic annotation (unreviewed entries).

Sub-pathway: alpha-D-mannose 1-phosphate from D-fructose 6-phosphate
Step 1 of 2: mannose-6-phosphate isomerase (EC 5.3.1.8). Genes: EPUS_01760 (U1HNB5), EPUS_02605 (U1I469)
  D-mannose 6-phosphate = D-fructose 6-phosphate [RHEA:12356]
Step 2 of 2: phosphomannomutase (EC 5.4.2.8). Genes: EPUS_07556 (U1HT19)
  alpha-D-mannose 1-phosphate = D-mannose 6-phosphate [RHEA:11140]

Sub-pathway: GDP-alpha-D-mannose from alpha-D-mannose 1-phosphate (GTP route)
Step 1 of 1: mannose-1-phosphate guanylyltransferase (EC 2.7.7.13). Genes: EPUS_08011 (U1HI03)
  alpha-D-mannose 1-phosphate + GTP + H(+) = GDP-alpha-D-mannose + diphosphate [RHEA:15229]

Pathway: GDP-alpha-D-mannose biosynthesis (nucleotide-sugar biosynthesis) in Endocarpon pusillum Z07020.
